Organism: Allium sativum
Source: MapMan bin assignment (PLAZA 5.0)

Genes assigned to this bin (1):
- Asa2G03604

MapMan bin: Chromatin organisation > post-translational histone modification > PRC1 bifunctional histone ubiquitination and methylation reader complex > core components > LHP1-regulatory component ELP1
Identifier: 12.3.6.1.5
Parent bin: Chromatin organisation > post-translational histone modification > PRC1 bifunctional histone ubiquitination and methylation reader complex > core components
